Organism: Prescottella equi DSSKP-R-001, genome GCF_003013675.1 (Actinomycetota); 18 of 23 orthologous groups of one pathway present.

- AroG1, 3-deoxy-D-arabino-heptulosonate 7-phosphate (DAHP) synthase (COG0722; EC 2.5.1.54): C7H75_RS05490 (WP_106851065.1, 358 aa)
- AroG2, 3-deoxy-D-arabino-heptulosonate 7-phosphate (DAHP) synthase (COG3200; EC 2.5.1.54): C7H75_RS14800 (WP_022596552.1, 461 aa)
- AroB, 3-dehydroquinate synthetase (COG0337; EC 4.2.3.4): C7H75_RS11725 (WP_005513457.1, 369 aa)
- AroQ, 3-dehydroquinate dehydratase (COG0757; EC 4.2.1.10): C7H75_RS11730 (WP_005513456.1, 142 aa)
- AroE, Shikimate 5-dehydrogenase (COG0169; EC 1.1.1.25): C7H75_RS09425 (WP_022595092.1, 280 aa), C7H75_RS11710 (WP_080559320.1, 274 aa)
- AroK, Shikimate kinase (COG0703; EC 2.7.1.71): C7H75_RS11720 (WP_005513458.1, 184 aa)
- AroA, 5-enolpyruvylshikimate-3-phosphate synthase (COG0128; EC 2.5.1.19): C7H75_RS17410 (WP_069856627.1, 449 aa)
- AroC, Chorismate synthase (COG0082; EC 4.2.3.5): C7H75_RS11715 (WP_041674679.1, 395 aa)
- PheA, Chorismate mutase (COG1605; EC 5.4.99.5): C7H75_RS06525 (WP_005514856.1, 97 aa), C7H75_RS12845 (WP_013416069.1, 123 aa), C7H75_RS14590 (WP_233281770.1, 201 aa), C7H75_RS20545 (WP_005517775.1, 101 aa)
- PheA2, Prephenate dehydratase (COG0077; EC 4.2.1.51): C7H75_RS00785 (WP_013414491.1, 304 aa)
- TyrA, Prephenate dehydrogenase (COG0287; EC 1.3.1.12): C7H75_RS01455 (WP_106850857.1, 321 aa), C7H75_RS12835 (WP_064077393.1, 308 aa)
- TrpE, Anthranilate/para-aminobenzoate synthases component I (COG0147): C7H75_RS06855 (WP_022594602.1, 431 aa), C7H75_RS12840 (WP_106851422.1, 711 aa), C7H75_RS13610 (WP_175278647.1, 533 aa)
- PabA, Anthranilate/para-aminobenzoate synthase component II (glutamine amidotransferase) (COG0512): C7H75_RS00110 (WP_005516573.1, 221 aa), C7H75_RS12840 (WP_106851422.1, 711 aa)
- TrpD, Anthranilate phosphoribosyltransferase glycosyltransferase domain (COG0547; EC 2.4.2.18): C7H75_RS14890 (WP_064057677.1, 363 aa)
- TrpC, Indole-3-glycerol phosphate synthase (COG0134; EC 4.1.1.48): C7H75_RS13600 (WP_013416178.1, 269 aa)
- TrpA, Tryptophan synthase alpha chain (COG0159; EC 4.2.1.20): C7H75_RS13590 (WP_005512870.1, 267 aa)
- TrpB, Tryptophan synthase beta chain (COG0133; EC 4.2.1.20): C7H75_RS13595 (WP_013416177.1, 435 aa)
- TrpB2, Predicted alternative tryptophan synthase beta-subunit (paralog of TrpB) (COG1350; EC 4.2.1.20): C7H75_RS08425 (WP_106851206.1, 427 aa)
Not found in this genome: AroGA (COG2876), AroD (COG0710), AroK2 (COG1685), AroH (COG4401), TrpF (COG0135)

Pathway or system: Aromatic amino acid biosynthesis.
